One subsystem of EMBL GEMs Halomonas jeotgali Hwa, a genome-scale metabolic model of Halomonas jeotgali Hwa: 47 reactions and 49 genes.
The model file names no subsystems; reactions are grouped by the subsystem or pathway that their identifiers have in BiGG, VMH, KEGG or MetaCyc, so a group may be only a fragment of its pathway.

1. 2 Phosphoglycolate transport inout via proton symport
   H+ [extracellular space] + 2-Phosphoglycolate [extracellular space] ⇌ 2-Phosphoglycolate [cytosol] + H+ [cytosol]

2. 4-hydroxy-L-threonine transport
   4-Hydroxy-L-threonine [extracellular space] ⇌ 4-Hydroxy-L-threonine [periplasm]
   Genes: WP_017430855.1

3. L asparagine reversible transport via proton symport
   L-Asparagine [extracellular space] + H+ [extracellular space] ⇌ L-Asparagine [cytosol] + H+ [cytosol]

4. L aspartate reversible transport via proton symport
   L-Aspartate [extracellular space] + H+ [extracellular space] ⇌ L-Aspartate [cytosol] + H+ [cytosol]
   Genes: WP_017429721.1

5. Cadminum transport out via antiport
   Cadmium [cytosol] + H+ [extracellular space] + Potassium [extracellular space] → H+ [cytosol] + Potassium [cytosol] + Cadmium [extracellular space]

6. D-alanine transport via proton symport
   D-Alanine [extracellular space] + H+ [extracellular space] ⇌ D-Alanine [cytosol] + H+ [cytosol]
   Genes: WP_017430308.1

7. D-serine transport via proton symport
   H+ [extracellular space] + D-Serine [extracellular space] ⇌ H+ [cytosol] + D-Serine [cytosol]
   Genes: WP_017430308.1

8. Iron  III  dicitrate transport via ABC system
   ATP [cytosol] + H2O [cytosol] + 2 Citrate [extracellular space] + Fe3+ [extracellular space] → ADP [cytosol] + 2 Citrate [cytosol] + Fe3+ [cytosol] + H+ [cytosol] + Phosphate [cytosol]
   Genes: WP_017428923.1 and WP_017428924.1 and WP_083871860.1

9. D-fructose transport via PEP:Pyr PTS
   Phosphoenolpyruvate [cytosol] + D-Fructose [extracellular space] → D-Fructose 1-phosphate [cytosol] + Pyruvate [cytosol]
   Genes: WP_017430654.1 and WP_017430656.1 and WP_017430862.1

10. Fumarate reversible transport via symport
   Fumarate [extracellular space] + H+ [extracellular space] ⇌ Fumarate [cytosol] + H+ [cytosol]
   Genes: WP_017430182.1

11. L-glutamine transport via ABC system, EC 3.6.3.21
   ATP [cytosol] + H2O [cytosol] + L-Glutamine [extracellular space] → ADP [cytosol] + L-Glutamine [cytosol] + H+ [cytosol] + Phosphate [cytosol]
   Genes: WP_017428948.1 and WP_017429159.1 and WP_017429160.1

12. L glutamate transport via proton symport  reversible
   L-Glutamate [extracellular space] + H+ [extracellular space] ⇌ L-Glutamate [cytosol] + H+ [cytosol]
   Genes: WP_017429721.1 or WP_017429815.1 or WP_017430182.1

13. Na+/glutamate symport
   L-Glutamate [extracellular space] + Sodium [extracellular space] → L-Glutamate [cytosol] + Sodium [cytosol]
   Genes: WP_017429721.1 or WP_017429815.1

14. Glycine betaine transport via ABC system
   ATP [cytosol] + H2O [cytosol] + Glycine betaine [extracellular space] → ADP [cytosol] + Glycine betaine [cytosol] + H+ [cytosol] + Phosphate [cytosol]
   Genes: WP_017430961.1 and WP_017430962.1 and WP_017430963.1

15. Glycine betaine transport via proton symport, reversible
   Glycine betaine [extracellular space] + H+ [extracellular space] ⇌ Glycine betaine [cytosol] + H+ [cytosol]
   Genes: WP_017429591.1

16. Hexadecanoate transport via proton symport
   H+ [extracellular space] + Hexadecanoate (n-C16:0) [extracellular space] → H+ [cytosol] + Hexadecanoate (n-C16:0) [cytosol]
   Genes: WP_017431150.1

17. Hexadecanoate transport via proton symport
   H+ [periplasm] + Hexadecanoate (n-C16:0) [periplasm] → H+ [cytosol] + Hexadecanoate (n-C16:0) [cytosol]
   Genes: WP_017430594.1 or WP_017431150.1

18. Mercury transport
   Hg2+ [extracellular space] ⇌ Hg2+ [cytosol]

19. L isoleucine reversible transport via proton symport
   H+ [extracellular space] + L-Isoleucine [extracellular space] ⇌ H+ [cytosol] + L-Isoleucine [cytosol]
   Genes: WP_017430383.1 and WP_017430384.1

20. L leucine reversible transport via proton symport
   H+ [extracellular space] + L-Leucine [extracellular space] ⇌ H+ [cytosol] + L-Leucine [cytosol]
   Genes: WP_017430383.1 and WP_017430384.1

21. Malate HNa lactate antiporter
   L-Lactate [cytosol] + Sodium [cytosol] + 2 H+ [extracellular space] + L-Malate [extracellular space] → 2 H+ [cytosol] + L-Malate [cytosol] + L-Lactate [extracellular space] + Sodium [extracellular space]
   Genes: WP_017429132.1

22. L malate reversible transport via proton symport
   H+ [extracellular space] + L-Malate [extracellular space] ⇌ H+ [cytosol] + L-Malate [cytosol]
   Genes: WP_017430182.1

23. MAN1P transport inout via proton symport
   H+ [extracellular space] + D-Mannose 1-phosphate [extracellular space] ⇌ H+ [cytosol] + D-Mannose 1-phosphate [cytosol]

24. L-methionine transport via ABC system
   ATP [cytosol] + H2O [cytosol] + L-Methionine [extracellular space] → ADP [cytosol] + H+ [cytosol] + L-Methionine [cytosol] + Phosphate [cytosol]
   Genes: WP_017430499.1 and WP_017430500.1 and WP_017430501.1

25. Magnesium transport in/out via permease (no H+)
   Magnesium [extracellular space] → Magnesium [cytosol]
   Genes: WP_017429143.1

26. Manganese transport via ABC system, EC 3.6.3.35
   ATP [cytosol] + H2O [cytosol] + Mn2+ [extracellular space] → ADP [cytosol] + H+ [cytosol] + Mn2+ [cytosol] + Phosphate [cytosol]
   Genes: WP_017429176.1 and WP_017429177.1 and WP_017429507.1

27. Manganese transport in via proton symport
   H+ [extracellular space] + Mn2+ [extracellular space] → H+ [cytosol] + Mn2+ [cytosol]
   Genes: WP_026106178.1

28. NADH: quinone oxidoreductas, NQR-type
   4 H+ [cytosol] + Sodium [cytosol] + NADH [cytosol] + Ubiquinone-8 [cytosol] → NAD+ [cytosol] + Ubiquinol-8 [cytosol] + 3 H+ [periplasm] + Sodium [periplasm]
   Genes: WP_017430166.1 and WP_017430167.1 and WP_017430168.1 and WP_017430169.1 and WP_017430170.1 and WP_017430171.1

29. Sodium proton antiporter (H:NA is 2)
   Sodium [cytosol] + 2 H+ [extracellular space] → 2 H+ [cytosol] + Sodium [extracellular space]
   Genes: WP_017430234.1

30. Nickel transport via ABC system, EC 3.6.3.24
   ATP [cytosol] + H2O [cytosol] + Nickel [extracellular space] → ADP [cytosol] + H+ [cytosol] + Nickel [cytosol] + Phosphate [cytosol]

31. Octadecanoate transport via proton symport
   H+ [extracellular space] + Octadecanoate (n-C18:0) [extracellular space] → H+ [cytosol] + Octadecanoate (n-C18:0) [cytosol]
   Genes: WP_017431150.1

32. Octadecanoate transport via proton symport
   H+ [periplasm] + Octadecanoate (n-C18:0) [periplasm] → H+ [cytosol] + Octadecanoate (n-C18:0) [cytosol]
   Genes: WP_017430031.1

33. Octadecenoate transport via proton symport
   H+ [periplasm] + Octadecenoate (n-C18:1) [periplasm] → H+ [cytosol] + Octadecenoate (n-C18:1) [cytosol]
   Genes: WP_017430031.1

34. Phosphate transport via ABC system, EC 3.6.3.27
   ATP [cytosol] + H2O [cytosol] + Phosphate [extracellular space] → ADP [cytosol] + H+ [cytosol] + 2 Phosphate [cytosol]
   Genes: WP_026106013.1

35. L-proline transport via ABC system
   ATP [cytosol] + H2O [cytosol] + L-Proline [extracellular space] → ADP [cytosol] + H+ [cytosol] + Phosphate [cytosol] + L-Proline [cytosol]
   Genes: WP_017430961.1 and WP_017430962.1 and WP_017430963.1

36. Sulfate transport in via proton symport
   H+ [extracellular space] + Sulfate [extracellular space] → H+ [cytosol] + Sulfate [cytosol]
   Genes: WP_017429729.1 or WP_017430417.1

37. Spermidine transport in via proton symport
   H+ [periplasm] + Spermidine [periplasm] → H+ [cytosol] + Spermidine [cytosol]

38. Sulfur diffusion
   Sulfur [extracellular space] ⇌ Sulfur [cytosol]
   Genes: none (spontaneous)

39. Sulfate transport via ABC system, EC 3.6.3.25
   ATP [cytosol] + H2O [cytosol] + Sulfate [extracellular space] → ADP [cytosol] + H+ [cytosol] + Phosphate [cytosol] + Sulfate [cytosol]
   Genes: WP_017430417.1 or (WP_017429965.1 and WP_017429966.1 and WP_017429967.1 and WP_017429968.1)

40. Thiosulfate transport via ABC system, EC 3.6.3.25
   ATP [cytosol] + H2O [cytosol] + Thiosulfate [extracellular space] → ADP [cytosol] + H+ [cytosol] + Phosphate [cytosol] + Thiosulfate [cytosol]
   Genes: WP_017430417.1 or (WP_017429965.1 and WP_017429966.1 and WP_017429967.1 and WP_017429968.1)

41. Tetradecanoate transport via proton symport
   H+ [extracellular space] + Tetradecanoate (n-C14:0) [extracellular space] → H+ [cytosol] + Tetradecanoate (n-C14:0) [cytosol]
   Genes: WP_017431150.1

42. Uracil transport in via proton symport
   H+ [extracellular space] + Uracil [extracellular space] → H+ [cytosol] + Uracil [cytosol]
   Genes: WP_017430473.1

43. L valine reversible transport via proton symport
   H+ [extracellular space] + L-Valine [extracellular space] ⇌ H+ [cytosol] + L-Valine [cytosol]
   Genes: WP_017430383.1 and WP_017430384.1

44. Xanthine transport in via proton symport
   H+ [extracellular space] + Xanthine [extracellular space] → H+ [cytosol] + Xanthine [cytosol]
   Genes: WP_017431154.1

45. Zinc transport via ABC system, EC 3.6.3.5
   ATP [cytosol] + H2O [cytosol] + Zinc [extracellular space] → ADP [cytosol] + H+ [cytosol] + Phosphate [cytosol] + Zinc [cytosol]
   Genes: WP_017429176.1 and WP_017429177.1 and WP_017429507.1

46. Copper transport via ABC system, EC 3.6.3.4
   ATP [cytosol] + H2O [cytosol] + Cu2+ [extracellular space] → ADP [cytosol] + Cu2+ [cytosol] + H+ [cytosol] + Phosphate [cytosol]
   Genes: WP_017429432.1

47. Copper export via ATPase, EC 3.6.3.4
   ATP [cytosol] + Cu2+ [cytosol] + H2O [cytosol] → ADP [cytosol] + H+ [cytosol] + Phosphate [cytosol] + Cu2+ [extracellular space]
   Genes: WP_017429432.1

Genes: WP_017430855.1, WP_017429721.1, WP_017429432.1, WP_017430308.1, WP_017428923.1, WP_017428924.1, WP_083871860.1, WP_017430654.1, WP_017430656.1, WP_017430862.1, WP_017430182.1, WP_017428948.1, WP_017429159.1, WP_017429160.1, WP_017429815.1, WP_017430961.1, WP_017430962.1, WP_017430963.1, WP_017429591.1, WP_017431150.1, WP_017430594.1, WP_017430383.1, WP_017430384.1, WP_017429132.1, WP_017430499.1, WP_017430500.1, WP_017430501.1, WP_017429143.1, WP_017429176.1, WP_017429177.1, WP_017429507.1, WP_026106178.1, WP_017430166.1, WP_017430167.1, WP_017430168.1, WP_017430169.1, WP_017430170.1, WP_017430171.1, WP_017430234.1, WP_017430031.1, WP_026106013.1, WP_017429729.1, WP_017430417.1, WP_017429965.1, WP_017429966.1, WP_017429967.1, WP_017429968.1, WP_017430473.1, WP_017431154.1

Subsystem: Transport